One subsystem of EMBL GEMs Aestuariimicrobium kwangyangense DSM 21549, a genome-scale metabolic model of Aestuariimicrobium kwangyangense DSM 21549: 11 reactions and 12 genes.
The model file names no subsystems; reactions are grouped by the subsystem or pathway that their identifiers have in BiGG, VMH, KEGG or MetaCyc, so a group may be only a fragment of its pathway.

reaction | equation | compartment | EC | gene rule | PMID
2-dehydro-3-deoxy-phosphogluconate aldolase | 2-Dehydro-3-deoxy-D-gluconate 6-phosphate -> Glyceraldehyde 3-phosphate + Pyruvate | cytosol | 4.1.2.55 | WP_022910252.1 or WP_026377719.1 | -
Transaldolase | Glyceraldehyde 3-phosphate + Sedoheptulose 7-phosphate <-> D-Erythrose 4-phosphate + D-Fructose 6-phosphate | cytosol | 2.2.1.2 | WP_022909790.1 | -
Sedoheptulose 1,7-bisphosphate D-glyceraldehyde-3-phosphate-lyase | Sedoheptulose 1,7-bisphosphate <-> Dihydroxyacetone phosphate + D-Erythrose 4-phosphate | cytosol | 4.1.2.13 | - | -
Transketolase | D-Erythrose 4-phosphate + D-Xylulose 5-phosphate <-> D-Fructose 6-phosphate + Glyceraldehyde 3-phosphate | cytosol | 2.2.1.1 | WP_022909583.1 | -
Transketolase | Alpha-D-Ribose 5-phosphate + D-Xylulose 5-phosphate <-> Glyceraldehyde 3-phosphate + Sedoheptulose 7-phosphate | cytosol | 2.2.1.1 | WP_022909583.1 | -
Phosphofructokinase (s7p) | ATP + Sedoheptulose 7-phosphate -> ADP + H+ + Sedoheptulose 1,7-bisphosphate | cytosol | 2.7.1.11 | WP_084707650.1 | -
Glucose 6-phosphate dehydrogenase | D-Glucose 6-phosphate + NADP+ <-> 6-phospho-D-glucono-1,5-lactone + H+ + NADPH | cytosol | 1.1.1.49 | WP_051139645.1 | -
6-phosphogluconolactonase | 6-phospho-D-glucono-1,5-lactone + H2O -> 6-Phospho-D-gluconate + H+ | cytosol | 3.1.1.31 | WP_022909787.1 or WP_022910857.1 | -
Phosphogluconate dehydrogenase | 6-Phospho-D-gluconate + NADP+ -> CO2 + NADPH + D-Ribulose 5-phosphate | cytosol | 1.1.1.44 | WP_022909525.1 or WP_026377602.1 | -
Ribulose 5-phosphate 3-epimerase | D-Ribulose 5-phosphate <-> D-Xylulose 5-phosphate | cytosol | 5.1.3.1 | WP_026377981.1 | -
Ribose-5-phosphate isomerase | Alpha-D-Ribose 5-phosphate <-> D-Ribulose 5-phosphate | cytosol | 5.3.1.6 | WP_022910895.1 | -

Genes: WP_022910252.1, WP_026377719.1, WP_051139645.1, WP_022909525.1, WP_026377602.1, WP_084707650.1, WP_022909787.1, WP_022910857.1, WP_026377981.1, WP_022910895.1, WP_022909790.1, WP_022909583.1

Subsystem: Pentose phosphate pathway